D-ribose degradation in Micromonospora narathiwatensis

Class: Carbohydrate metabolism. Proteins placed by automatic annotation (unreviewed entries).

Sub-pathway: D-ribose 5-phosphate from beta-D-ribopyranose
Step 2 of 2: ribokinase (EC 2.7.1.15). Genes: rbsK (GA0070621_0055, A0A1A8Z007), rbsK (GA0070621_1695, A0A1A8ZGW1)
  D-ribose + ATP = D-ribose 5-phosphate + ADP + H(+) [RHEA:13697]
